Pathway: Sphingolipid metabolism - Streptomyces griseofuscus
KEGG pathway sgf00600
Organism: Streptomyces griseofuscus (Prokaryotes > Bacteria > Actinomycetota > Streptomyces)
The steps and any description are KEGG's general ones. This genome's genes are matched to them by orthology.
Class: Metabolism > Lipid metabolism

## Reactions
Sphingosine 1-phosphate => Ethanolamine phosphate. Sphingosine 1-phosphate <=> Ethanolamine phosphate + Hexadecenal (R06516, EC 4.1.2.27). Catalysed by sphinganine-1-phosphate aldolase: HEP81_07504.
Sphinganine 1-phosphate => Ethanolamine phosphate. Sphinganine 1-phosphate <=> Ethanolamine phosphate + Hexadecanal (R02464, EC 4.1.2.27). Catalysed by sphinganine-1-phosphate aldolase: HEP81_07504.
Digalactosylceramide => Galactosylceramide. Digalactosylceramide + H2O <=> Galactosylceramide + D-Galactose (R04019, EC 3.2.1.22). Catalysed by alpha-galactosidase: HEP81_06819.
Glucosylceramide => N-Acylsphingosine. Glucosylceramide + H2O <=> D-Glucose + N-Acylsphingosine (R01498, EC 3.2.1.45). Catalysed by glucosylceramidase: HEP81_02509.
Lactosylceramide => Glucosylceramide. Lactosylceramide + H2O <=> Glucosylceramide + D-Galactose (R03355, EC 3.2.1.23). Catalysed by beta-galactosidase: HEP81_01874.
Gangliotriaosylceramide-II3 sulfate => Lactosylceramide sulfate. Gangliotriaosylceramide-II3 sulfate + H2O <=> Lactosylceramide sulfate + N-Acetyl-D-galactosamine (R12963, EC 3.2.1.52). Catalysed by hexosaminidase: HEP81_03104, HEP81_04880.
GM4 => Galactosylceramide. Galactosylceramide + N-Acetylneuraminate <=> GM4 + H2O (R04018, EC 3.2.1.18). Catalysed by sialidase-1: HEP81_01326, HEP81_05258.
Globoside => alpha-D-Galactosyl-(1->4)-beta-D-galactosyl-(1->4)-beta-D-glucosyl-(1<->1)-ceramide. alpha-D-Galactosyl-(1->4)-beta-D-galactosyl-(1->4)-beta-D-glucosyl-(1<->1)-ceramide + N-Acetyl-D-galactosamine <=> Globoside + H2O (R04184, EC 3.2.1.52). Catalysed by hexosaminidase: HEP81_03104, HEP81_04880.
alpha-D-Galactosyl-(1->4)-beta-D-galactosyl-(1->4)-beta-D-glucosyl-(1<->1)-ceramide => Lactosylceramide. alpha-D-Galactosyl-(1->4)-beta-D-galactosyl-(1->4)-beta-D-glucosyl-(1<->1)-ceramide + H2O <=> D-Galactose + Lactosylceramide (R03618, EC 3.2.1.22). Catalysed by alpha-galactosidase: HEP81_06819.
N-Acetyl-D-galactosaminyl-(N-acetylneuraminyl)-D-galactosyl-D-glucosylceramide => GM3. N-Acetyl-D-galactosaminyl-(N-acetylneuraminyl)-D-galactosyl-D-glucosylceramide + H2O <=> GM3 + N-Acetyl-D-galactosamine (R04586, EC 3.2.1.52). Catalysed by hexosaminidase: HEP81_03104, HEP81_04880.
GM3 => Lactosylceramide. Lactosylceramide + N-Acetylneuraminate <=> GM3 + H2O (R03491, EC 3.2.1.18). Catalysed by sialidase-1: HEP81_01326, HEP81_05258.
GA2 => Lactosylceramide. GA2 + H2O <=> Lactosylceramide + N-Acetyl-D-galactosamine (R03492, EC 3.2.1.52). Catalysed by hexosaminidase: HEP81_03104, HEP81_04880.
D-Glucosylsphingosine => Sphingosine. D-Glucosylsphingosine + H2O <=> D-Glucose + Sphingosine (R13178, EC 3.2.1.45). Catalysed by glucosylceramidase: HEP81_02509.

## Compounds on the reference map, across all species
L-Serine; Palmitoyl-CoA; N-Acylsphingosine; Sphingosine; Ethanolamine phosphate; Sphingomyelin; Sphinganine; Sphinganine 1-phosphate; Glucosylceramide; Lactosylceramide; Psychosine; Galactosylceramide; 3-Dehydrosphinganine; Ceramide 1-phosphate; D-Glucosylsphingosine; Globoside; Lactosylceramide sulfate; Sphingosyl-phosphocholine; GM3; alpha-D-Galactosyl-(1->4)-beta-D-galactosyl-(1->4)-beta-D-glucosyl-(1<->1)-ceramide; N-Acetyl-D-galactosaminyl-(N-acetylneuraminyl)-D-galactosyl-D-glucosylceramide; D-Galactosyl-N-acetyl-D-galactosaminyl-(N-acetylneuraminyl)-D-galactosyl-D-glucosylceramide; Ceramide 2-aminoethylphosphonate; Ceramide phosphoethanolamine; Sphingosine 1-phosphate; Sulfatide; Digalactosylceramide; Digalactosylceramide sulfate; GM4; GA2; GA1; Dihydroceramide; Phytosphingosine; Phytoceramide; Gangliotriaosylceramide-II3 sulfate

## Related pathways
Glycine, serine and threonine metabolism
